Clusters of the STRING functional association network
Organism: Pichia membranifaciens NRRL Y-2026

Snf7: PICMEDRAFT_74023, PICMEDRAFT_169753, PICMEDRAFT_16217, PICMEDRAFT_33054, PICMEDRAFT_27144
Mixed, incl. Myosin, and C2H2 finger domain transcription factor CON7-like: PICMEDRAFT_12886, PICMEDRAFT_34835, PICMEDRAFT_16199, SHE3, PICMEDRAFT_14182
ESCRT II complex, and Endosomal Sorting Complex Required For Transport (ESCRT): PICMEDRAFT_18517, PICMEDRAFT_27213, PICMEDRAFT_24729, PICMEDRAFT_119935, PICMEDRAFT_14950
ESCRT-0 complex, and TE2IP/Rap1: PICMEDRAFT_74639, PICMEDRAFT_72617, PICMEDRAFT_15068, PICMEDRAFT_27596, PICMEDRAFT_19512
Mixed, incl. Ribonuclease P complex, and MatE: PICMEDRAFT_18326, PICMEDRAFT_18478, PICMEDRAFT_12757, PICMEDRAFT_12005, PICMEDRAFT_73168, PICMEDRAFT_142929, PICMEDRAFT_73364, PICMEDRAFT_12398, PICMEDRAFT_72357, PICMEDRAFT_33227, PICMEDRAFT_72956, PICMEDRAFT_16560, PICMEDRAFT_71746, PICMEDRAFT_71861, PICMEDRAFT_71894, PICMEDRAFT_30723, PICMEDRAFT_72183, PICMEDRAFT_11146, PICMEDRAFT_66054, PICMEDRAFT_29169, PICMEDRAFT_57283, PICMEDRAFT_14877, PICMEDRAFT_57414, PICMEDRAFT_71103, PICMEDRAFT_14566
Mixed, incl. Ribonuclease P complex, and WSC domain: PICMEDRAFT_18326, PICMEDRAFT_18478, PICMEDRAFT_12757, PICMEDRAFT_12005, PICMEDRAFT_73168, PICMEDRAFT_142929, PICMEDRAFT_73364, PICMEDRAFT_72357, PICMEDRAFT_33227, PICMEDRAFT_72956, PICMEDRAFT_71746, PICMEDRAFT_71861, PICMEDRAFT_71894, PICMEDRAFT_72183, PICMEDRAFT_11146, PICMEDRAFT_66054, PICMEDRAFT_57283, PICMEDRAFT_14877, PICMEDRAFT_57414, PICMEDRAFT_71103
Mixed, incl. WSC domain, and Translesion synthesis by POLI: PICMEDRAFT_18326, PICMEDRAFT_18478, PICMEDRAFT_12757, PICMEDRAFT_12005, PICMEDRAFT_142929, PICMEDRAFT_33227, PICMEDRAFT_72956, PICMEDRAFT_66054, PICMEDRAFT_57283, PICMEDRAFT_14877, PICMEDRAFT_71103
Mixed, incl. Translesion synthesis by POLI, and Nucleobase catabolic process: PICMEDRAFT_18478, PICMEDRAFT_12757, PICMEDRAFT_12005, PICMEDRAFT_72956, PICMEDRAFT_14877, PICMEDRAFT_71103
Ribonuclease P complex: PICMEDRAFT_73364, PICMEDRAFT_72357, PICMEDRAFT_71746, PICMEDRAFT_71861, PICMEDRAFT_72183, PICMEDRAFT_57414
GTP hydrolysis and joining of the 60S ribosomal subunit: PICMEDRAFT_18554, PICMEDRAFT_18598, PICMEDRAFT_18473, PICMEDRAFT_18487, PICMEDRAFT_18200, PICMEDRAFT_17450, PICMEDRAFT_37246, PICMEDRAFT_73855, PICMEDRAFT_17963, PICMEDRAFT_16880, PICMEDRAFT_43992, PICMEDRAFT_53506, PICMEDRAFT_34220, PICMEDRAFT_17118, PICMEDRAFT_59477, PICMEDRAFT_73371, PICMEDRAFT_35319, PICMEDRAFT_54054, PICMEDRAFT_32887, PICMEDRAFT_72488, PICMEDRAFT_16360, PICMEDRAFT_16302, PICMEDRAFT_11476, PICMEDRAFT_16409, PICMEDRAFT_16445, PICMEDRAFT_16470, PICMEDRAFT_16467, PICMEDRAFT_16530, PICMEDRAFT_16513, PICMEDRAFT_72954, PICMEDRAFT_31695, PICMEDRAFT_15173, RPS0, PICMEDRAFT_15259, PICMEDRAFT_33106, PICMEDRAFT_31777, PICMEDRAFT_33706, PICMEDRAFT_15512, PICMEDRAFT_76661, PICMEDRAFT_58401, A0A1E3NPR5, PICMEDRAFT_15475, PICMEDRAFT_15655, PICMEDRAFT_67610, PICMEDRAFT_14013, PICMEDRAFT_28671, PICMEDRAFT_29088, PICMEDRAFT_70336, PICMEDRAFT_75397, PICMEDRAFT_14381, PICMEDRAFT_14649, PICMEDRAFT_14536, PICMEDRAFT_14694, PICMEDRAFT_14819, PICMEDRAFT_89592, RPS1, PICMEDRAFT_14662, PICMEDRAFT_28827, PICMEDRAFT_70902
GTP hydrolysis and joining of the 60S ribosomal subunit: PICMEDRAFT_18554, PICMEDRAFT_18598, PICMEDRAFT_18473, PICMEDRAFT_18487, PICMEDRAFT_18200, PICMEDRAFT_17450, PICMEDRAFT_37246, PICMEDRAFT_73855, PICMEDRAFT_16880, PICMEDRAFT_43992, PICMEDRAFT_53506, PICMEDRAFT_34220, PICMEDRAFT_17118, PICMEDRAFT_59477, PICMEDRAFT_73371, PICMEDRAFT_35319, PICMEDRAFT_54054, PICMEDRAFT_32887, PICMEDRAFT_72488, PICMEDRAFT_16360, PICMEDRAFT_16302, PICMEDRAFT_11476, PICMEDRAFT_16409, PICMEDRAFT_16445, PICMEDRAFT_16470, PICMEDRAFT_16467, PICMEDRAFT_16530, PICMEDRAFT_16513, PICMEDRAFT_72954, PICMEDRAFT_31695, PICMEDRAFT_15173, PICMEDRAFT_15259, PICMEDRAFT_33106, PICMEDRAFT_31777, PICMEDRAFT_33706, PICMEDRAFT_15512, PICMEDRAFT_76661, PICMEDRAFT_58401, A0A1E3NPR5, PICMEDRAFT_15475, PICMEDRAFT_15655, PICMEDRAFT_67610, PICMEDRAFT_14013, PICMEDRAFT_29088, PICMEDRAFT_70336, PICMEDRAFT_75397, PICMEDRAFT_14536, PICMEDRAFT_14694, PICMEDRAFT_14819, PICMEDRAFT_89592, RPS1, PICMEDRAFT_14662, PICMEDRAFT_28827, PICMEDRAFT_70902
GTP hydrolysis and joining of the 60S ribosomal subunit: PICMEDRAFT_18598, PICMEDRAFT_18473, PICMEDRAFT_18487, PICMEDRAFT_18200, PICMEDRAFT_17450, PICMEDRAFT_37246, PICMEDRAFT_73855, PICMEDRAFT_16880, PICMEDRAFT_43992, PICMEDRAFT_34220, PICMEDRAFT_17118, PICMEDRAFT_59477, PICMEDRAFT_73371, PICMEDRAFT_35319, PICMEDRAFT_54054, PICMEDRAFT_32887, PICMEDRAFT_72488, PICMEDRAFT_16360, PICMEDRAFT_16302, PICMEDRAFT_11476, PICMEDRAFT_16409, PICMEDRAFT_16445, PICMEDRAFT_16470, PICMEDRAFT_16467, PICMEDRAFT_16530, PICMEDRAFT_16513, PICMEDRAFT_31695, PICMEDRAFT_15259, PICMEDRAFT_33106, PICMEDRAFT_31777, PICMEDRAFT_33706, PICMEDRAFT_15512, PICMEDRAFT_76661, A0A1E3NPR5, PICMEDRAFT_15475, PICMEDRAFT_15655, PICMEDRAFT_67610, PICMEDRAFT_14013, PICMEDRAFT_70336, PICMEDRAFT_75397, PICMEDRAFT_14536, PICMEDRAFT_14694, PICMEDRAFT_14819, PICMEDRAFT_89592, RPS1, PICMEDRAFT_14662, PICMEDRAFT_28827, PICMEDRAFT_70902
GTP hydrolysis and joining of the 60S ribosomal subunit: PICMEDRAFT_18598, PICMEDRAFT_18487, PICMEDRAFT_18200, PICMEDRAFT_17450, PICMEDRAFT_73855, PICMEDRAFT_17118, PICMEDRAFT_59477, PICMEDRAFT_73371, PICMEDRAFT_72488, PICMEDRAFT_16360, PICMEDRAFT_16302, PICMEDRAFT_16409, PICMEDRAFT_16445, PICMEDRAFT_31695, PICMEDRAFT_15259, PICMEDRAFT_33706, PICMEDRAFT_15512, PICMEDRAFT_76661, A0A1E3NPR5, PICMEDRAFT_15475, PICMEDRAFT_15655, PICMEDRAFT_67610, PICMEDRAFT_70336, PICMEDRAFT_75397, PICMEDRAFT_14819, PICMEDRAFT_89592, PICMEDRAFT_14662, PICMEDRAFT_28827
Mixed, incl. Cytosolic large ribosomal subunit, and Ribosomal protein L6: PICMEDRAFT_18598, PICMEDRAFT_18487, PICMEDRAFT_18200, PICMEDRAFT_17450, PICMEDRAFT_59477, PICMEDRAFT_73371, PICMEDRAFT_16360, PICMEDRAFT_16302, PICMEDRAFT_16445, PICMEDRAFT_15259, PICMEDRAFT_33706, PICMEDRAFT_76661, A0A1E3NPR5, PICMEDRAFT_15475, PICMEDRAFT_15655, PICMEDRAFT_70336, PICMEDRAFT_14819, PICMEDRAFT_89592, PICMEDRAFT_28827
Mixed, incl. Ribosomal_S15, and Ribosomal protein L13: PICMEDRAFT_73855, PICMEDRAFT_17118, PICMEDRAFT_16409, PICMEDRAFT_31695, PICMEDRAFT_15512, PICMEDRAFT_67610, PICMEDRAFT_14662
Cytosolic small ribosomal subunit, and Translation initiation complex formation: PICMEDRAFT_18473, PICMEDRAFT_37246, PICMEDRAFT_16880, PICMEDRAFT_43992, PICMEDRAFT_34220, PICMEDRAFT_35319, PICMEDRAFT_54054, PICMEDRAFT_32887, PICMEDRAFT_11476, PICMEDRAFT_16470, PICMEDRAFT_16467, PICMEDRAFT_16530, PICMEDRAFT_16513, PICMEDRAFT_33106, PICMEDRAFT_31777, PICMEDRAFT_14013, PICMEDRAFT_14536, PICMEDRAFT_14694, RPS1, PICMEDRAFT_70902
Cytosolic small ribosomal subunit, and Ribosomal protein S9: PICMEDRAFT_37246, PICMEDRAFT_34220, PICMEDRAFT_35319, PICMEDRAFT_32887, PICMEDRAFT_11476, PICMEDRAFT_16470, PICMEDRAFT_16513, PICMEDRAFT_33106, PICMEDRAFT_31777, PICMEDRAFT_14536, PICMEDRAFT_14694, RPS1, PICMEDRAFT_70902
Cytosolic small ribosomal subunit, and Cytosolic large ribosomal subunit: PICMEDRAFT_34220, PICMEDRAFT_11476, PICMEDRAFT_16470, PICMEDRAFT_31777, PICMEDRAFT_14536, PICMEDRAFT_14694, RPS1
Mixed, incl. rRNA transport, and Ribosomal protein S9: PICMEDRAFT_37246, PICMEDRAFT_35319, PICMEDRAFT_32887, PICMEDRAFT_16513, PICMEDRAFT_33106, PICMEDRAFT_70902
Mixed, incl. Ribosomal protein S10, and Ribosomal protein L4/L1e: PICMEDRAFT_18473, PICMEDRAFT_16880, PICMEDRAFT_43992, PICMEDRAFT_54054, PICMEDRAFT_16467, PICMEDRAFT_16530, PICMEDRAFT_14013
Eukaryotic Translation Elongation: PICMEDRAFT_74894, PICMEDRAFT_18560, PICMEDRAFT_37379, PICMEDRAFT_74054, PICMEDRAFT_13011, A0A1E3NJ99, PICMEDRAFT_16336, PICMEDRAFT_73644, PICMEDRAFT_15371, PICMEDRAFT_14548
Elongation Factor 3, chromodomain-like insertion superfamily, and Glutathione S-transferase, C-terminal: PICMEDRAFT_18560, PICMEDRAFT_37379, PICMEDRAFT_13011, PICMEDRAFT_73644, PICMEDRAFT_14548
Eukaryotic Translation Elongation: PICMEDRAFT_74894, PICMEDRAFT_74054, A0A1E3NJ99, PICMEDRAFT_16336, PICMEDRAFT_15371
Eukaryotic translation initiation factor 3 complex: HCR1, PICMEDRAFT_73692, PICMEDRAFT_17885, TIF35, PICMEDRAFT_72541, PICMEDRAFT_16475, PRT1, PICMEDRAFT_10882, TIF34, PICMEDRAFT_14079
Mixed, incl. 5S class rRNA transcription by RNA polymerase III, and Regulation of phenotypic switching: PICMEDRAFT_22082, PICMEDRAFT_22898, PICMEDRAFT_27578, PICMEDRAFT_16426, PICMEDRAFT_72910, PICMEDRAFT_33339, PICMEDRAFT_72608, PICMEDRAFT_32528, PICMEDRAFT_105365, PICMEDRAFT_81618, PICMEDRAFT_70973
Organellar ribosome, and Elongation factor Tu GTP binding domain: PICMEDRAFT_74927, PICMEDRAFT_69833, PICMEDRAFT_74553, PICMEDRAFT_18308, PICMEDRAFT_74741, PICMEDRAFT_36750, PICMEDRAFT_36684, PICMEDRAFT_18138, PICMEDRAFT_17412, PICMEDRAFT_35647, PICMEDRAFT_17422, PICMEDRAFT_59788, PICMEDRAFT_36243, PICMEDRAFT_28041, PICMEDRAFT_25908, PICMEDRAFT_74152, PICMEDRAFT_60197, PICMEDRAFT_17421, PICMEDRAFT_18116, PICMEDRAFT_35163, PICMEDRAFT_73372, PICMEDRAFT_12461, PICMEDRAFT_150978, PICMEDRAFT_17336, PICMEDRAFT_16127, PICMEDRAFT_11462, PICMEDRAFT_58775, PICMEDRAFT_72540, PICMEDRAFT_72556, PICMEDRAFT_11494, PICMEDRAFT_73410, PICMEDRAFT_33626, PICMEDRAFT_32868, PICMEDRAFT_15207, PICMEDRAFT_71414, PICMEDRAFT_71455, PICMEDRAFT_16740, PICMEDRAFT_15674, PICMEDRAFT_22543, PICMEDRAFT_30823, PICMEDRAFT_71515, PICMEDRAFT_15936, PICMEDRAFT_16025, PICMEDRAFT_51492, PICMEDRAFT_72252, PICMEDRAFT_121123, PICMEDRAFT_13928, PICMEDRAFT_70126, PICMEDRAFT_30464, PICMEDRAFT_14210, PICMEDRAFT_70716, PICMEDRAFT_14688, PICMEDRAFT_70779, PICMEDRAFT_14858, PICMEDRAFT_71101, PICMEDRAFT_71111, PICMEDRAFT_14999, PICMEDRAFT_71100, PICMEDRAFT_14682
Organellar large ribosomal subunit, and Cytosolic large ribosomal subunit: PICMEDRAFT_74927, PICMEDRAFT_74741, PICMEDRAFT_17422, PICMEDRAFT_36243, PICMEDRAFT_28041, PICMEDRAFT_25908, PICMEDRAFT_74152, PICMEDRAFT_12461, PICMEDRAFT_150978, PICMEDRAFT_17336, PICMEDRAFT_16127, PICMEDRAFT_11462, PICMEDRAFT_58775, PICMEDRAFT_72540, PICMEDRAFT_11494, PICMEDRAFT_15207, PICMEDRAFT_71414, PICMEDRAFT_71455, PICMEDRAFT_15674, PICMEDRAFT_30823, PICMEDRAFT_51492, PICMEDRAFT_72252, PICMEDRAFT_13928, PICMEDRAFT_70716, PICMEDRAFT_14688, PICMEDRAFT_70779, PICMEDRAFT_14858, PICMEDRAFT_71101, PICMEDRAFT_71111, PICMEDRAFT_14682
Organellar large ribosomal subunit, and Cytosolic large ribosomal subunit: PICMEDRAFT_74927, PICMEDRAFT_74741, PICMEDRAFT_17422, PICMEDRAFT_36243, PICMEDRAFT_28041, PICMEDRAFT_74152, PICMEDRAFT_12461, PICMEDRAFT_150978, PICMEDRAFT_17336, PICMEDRAFT_11462, PICMEDRAFT_58775, PICMEDRAFT_72540, PICMEDRAFT_11494, PICMEDRAFT_15207, PICMEDRAFT_71414, PICMEDRAFT_71455, PICMEDRAFT_30823, PICMEDRAFT_51492, PICMEDRAFT_72252, PICMEDRAFT_13928, PICMEDRAFT_14688, PICMEDRAFT_70779, PICMEDRAFT_14858, PICMEDRAFT_71111, PICMEDRAFT_14682
Mixed, incl. Zinc-binding ribosomal protein, and Cytosolic large ribosomal subunit: PICMEDRAFT_17422, PICMEDRAFT_36243, PICMEDRAFT_12461, PICMEDRAFT_11462, PICMEDRAFT_58775, PICMEDRAFT_72540, PICMEDRAFT_15207, PICMEDRAFT_71455, PICMEDRAFT_51492, PICMEDRAFT_72252, PICMEDRAFT_14688, PICMEDRAFT_14858, PICMEDRAFT_14682
Mixed, incl. Ribosomal protein L23, and Ribosomal protein L26/L24, KOW domain: PICMEDRAFT_17422, PICMEDRAFT_36243, PICMEDRAFT_58775, PICMEDRAFT_72540, PICMEDRAFT_15207, PICMEDRAFT_51492
Transcription factor TFIIIC complex: PICMEDRAFT_16426, PICMEDRAFT_72910, PICMEDRAFT_33339, PICMEDRAFT_72608, PICMEDRAFT_105365
Organellar large ribosomal subunit: PICMEDRAFT_74927, PICMEDRAFT_28041, PICMEDRAFT_74152, PICMEDRAFT_150978, PICMEDRAFT_17336, PICMEDRAFT_11494, PICMEDRAFT_71414, PICMEDRAFT_30823, PICMEDRAFT_13928, PICMEDRAFT_70779, PICMEDRAFT_71111
Organellar large ribosomal subunit: PICMEDRAFT_74927, PICMEDRAFT_28041, PICMEDRAFT_11494, PICMEDRAFT_30823, PICMEDRAFT_13928, PICMEDRAFT_71111
Organellar ribosome: PICMEDRAFT_69833, PICMEDRAFT_74553, PICMEDRAFT_18308, PICMEDRAFT_36750, PICMEDRAFT_36684, PICMEDRAFT_18138, PICMEDRAFT_17412, PICMEDRAFT_35647, PICMEDRAFT_59788, PICMEDRAFT_60197, PICMEDRAFT_17421, PICMEDRAFT_18116, PICMEDRAFT_73372, PICMEDRAFT_72556, PICMEDRAFT_33626, PICMEDRAFT_32868, PICMEDRAFT_16740, PICMEDRAFT_22543, PICMEDRAFT_71515, PICMEDRAFT_15936, PICMEDRAFT_16025, PICMEDRAFT_70126, PICMEDRAFT_30464, PICMEDRAFT_14999, PICMEDRAFT_71100
Organellar small ribosomal subunit: PICMEDRAFT_36684, PICMEDRAFT_18138, PICMEDRAFT_17412, PICMEDRAFT_59788, PICMEDRAFT_17421, PICMEDRAFT_18116, PICMEDRAFT_73372, PICMEDRAFT_32868, PICMEDRAFT_16740, PICMEDRAFT_22543, PICMEDRAFT_71515, PICMEDRAFT_15936, PICMEDRAFT_70126, PICMEDRAFT_30464, PICMEDRAFT_71100
Organellar small ribosomal subunit, and Ribosomal protein S10: PICMEDRAFT_36684, PICMEDRAFT_18138, PICMEDRAFT_17412, PICMEDRAFT_17421, PICMEDRAFT_73372, PICMEDRAFT_32868, PICMEDRAFT_16740, PICMEDRAFT_71515, PICMEDRAFT_71100
Mixed, incl. Ribosomal protein L23, and VASt domain: PICMEDRAFT_74553, PICMEDRAFT_18308, PICMEDRAFT_36750, PICMEDRAFT_60197, PICMEDRAFT_33626, PICMEDRAFT_14999
Organellar small ribosomal subunit, and PEBP-like superfamily: PICMEDRAFT_74291, PICMEDRAFT_36034, PICMEDRAFT_35272, PICMEDRAFT_20888, PICMEDRAFT_33687, PICMEDRAFT_15188, PICMEDRAFT_26189, PICMEDRAFT_15354, PICMEDRAFT_32000, PICMEDRAFT_30128, PICMEDRAFT_70411, PICMEDRAFT_14945, PICMEDRAFT_15004
Mixed, incl. PEBP-like superfamily, and Ribosomal protein S19: PICMEDRAFT_15188, PICMEDRAFT_26189, PICMEDRAFT_15354, PICMEDRAFT_32000, PICMEDRAFT_30128, PICMEDRAFT_70411
Manganese/iron superoxide dismutase, C-terminal, and Enoyl-CoA hydratase/isomerase: PICMEDRAFT_74291, PICMEDRAFT_36034, PICMEDRAFT_20888, PICMEDRAFT_33687, PICMEDRAFT_15004
